Organism: Callithrix jacchus. Proteins placed by automatic annotation (unreviewed entries).

Member: alpha-1,3-mannosyl-glycoprotein 2-beta-N-acetylglucosaminyltransferase (EC 2.4.1.101). Genes: MGAT1 (F7I3E4), ENSCJAG00000046208.3 (A0A8J8YC94)
  N(4)-(alpha-D-Man-(1->3)-[alpha-D-Man-(1->3)-[alpha-D-Man-(1->6)]-alpha-D-Man-(1->6)]-beta-D-Man-(1->4)-beta-D-GlcNAc-(1->4)-beta-D-GlcNAc)-L-asparaginyl-[protein] (N-glucan mannose isomer 5A1,2) + UDP-N-acetyl-alpha-D-glucosamine = N(4)-{beta-D-GlcNAc-(1->2)-alpha-D-Man-(1->3)-[alpha-D-Man-(1->3)-[alpha-D-Man-(1->6)]-alpha-D-Man-(1->6)]-beta-D-Man-(1->4)-beta-D-GlcNAc-(1->4)-beta-D-GlcNAc}-L-asparaginyl-[protein] + UDP + H(+) [RHEA:11456]
Member: D-ribitol-5-phosphate cytidylyltransferase (EC 2.7.7.40). Genes: CRPPA (A0A8I3W7B7)
  D-ribitol 5-phosphate + CTP + H(+) = CDP-L-ribitol + diphosphate [RHEA:12456]
  D-ribulose 5-phosphate + CTP + H(+) = CDP-D-ribulose + diphosphate [RHEA:53612]
  D-ribose 5-phosphate + CTP + H(+) = CDP-D-ribose + diphosphate [RHEA:53872]
Member: D-ribitol-5-phosphate cytidylyltransferase (EC 2.7.7.40). Genes: CRPPA (F6YEP4)
  D-ribitol 5-phosphate + CTP + H(+) = CDP-L-ribitol + diphosphate [RHEA:12456]
  D-ribose 5-phosphate + CTP + H(+) = CDP-D-ribose + diphosphate [RHEA:53872]
  D-ribulose 5-phosphate + CTP + H(+) = CDP-D-ribulose + diphosphate [RHEA:53612]
Member: alpha-1,6-mannosyl-glycoprotein 2-beta-N-acetylglucosaminyltransferase (EC 2.4.1.143). Genes: MGAT2 (U3DIB9)
  an N(4)-{beta-D-GlcNAc-(1->2)-alpha-D-Man-(1->3)-[alpha-D-Man-(1->6)]-beta-D-Man-(1->4)-beta-D-GlcNAc-(1->4)-beta-D-GlcNAc}-L-asparaginyl-[protein] + UDP-N-acetyl-alpha-D-glucosamine = N(4)-{beta-D-GlcNAc-(1->2)-alpha-D-Man-(1->3)-[beta-D-GlcNAc-(1->2)-alpha-D-Man-(1->6)]-beta-D-Man-(1->4)-beta-D-GlcNAc-(1->4)-beta-D-GlcNAc}-L-asparaginyl-[protein] + UDP + H(+) [RHEA:12941]
Member: glycoprotein 6-alpha-L-fucosyltransferase (EC 2.4.1.68). Genes: FUT8 (F7CXF2)
  N(4)-{beta-D-GlcNAc-(1->2)-alpha-D-Man-(1->3)-[beta-D-GlcNAc-(1->2)-alpha-D-Man-(1->6)]-beta-D-Man-(1->4)-beta-D-GlcNAc-(1->4)-beta-D-GlcNAc}-L-asparaginyl-[protein] + GDP-beta-L-fucose = an N(4)-{beta-D-GlcNAc-(1->2)-alpha-D-Man-(1->3)-[beta-D-GlcNAc-(1->2)-alpha-D-Man-(1->6)]-beta-D-Man-(1->4)-beta-D-GlcNAc-(1->4)-[alpha-L-Fuc-(1->6)]-beta-D-GlcNAc}-L-asparaginyl-[protein] + GDP + H(+) [RHEA:12985]
Member: UDP-N-acetylglucosamine--dolichyl-phosphate N-acetylglucosaminephosphotransferase (EC 2.7.8.15). Genes: DPAGT1 (F6VZ52)
  a di-trans,poly-cis-dolichyl phosphate + UDP-N-acetyl-alpha-D-glucosamine = an N-acetyl-alpha-D-glucosaminyl-diphospho-di-trans,poly-cis-dolichol + UMP [RHEA:13289]
Member: dolichyldiphosphatase (EC 3.6.1.43). Genes: DOLPP1 (U3E0V7)
  a di-trans,poly-cis-dolichyl diphosphate + H2O = a di-trans,poly-cis-dolichyl phosphate + phosphate + H(+) [RHEA:14385]
Member: xylosylprotein 4-beta-galactosyltransferase (EC 2.4.1.133). Genes: B4GALT7 (U3C8L5)
  3-O-(beta-D-xylosyl)-L-seryl-[protein] + UDP-alpha-D-galactose = 3-O-(beta-D-galactosyl-(1->4)-beta-D-xylosyl)-L-seryl-[protein] + UDP + H(+) [RHEA:15297]
Member: N-acetylgalactosaminide beta-1,3-galactosyltransferase (EC 2.4.1.122). Genes: ENSCJAG00000057327.2 (A0A5F4VX06)
  an N-acetyl-alpha-D-galactosaminyl derivative + UDP-alpha-D-galactose = a beta-D-galactosyl-(1->3)-N-acetyl-alpha-D-galactosaminyl derivative + UDP + H(+) [RHEA:15621]
  a 3-O-[N-acetyl-alpha-D-galactosaminyl]-L-threonyl-[protein] + UDP-alpha-D-galactose = a 3-O-[beta-D-galactosyl-(1->3)-N-acetyl-alpha-D-galactosaminyl]-L-threonyl-[protein] + UDP + H(+) [RHEA:56196]
  a 3-O-[N-acetyl-alpha-D-galactosaminyl]-L-seryl-[protein] + UDP-alpha-D-galactose = a 3-O-[beta-D-galactosyl-(1->3)-N-acetyl-alpha-D-galactosaminyl]-L-seryl-[protein] + UDP + H(+) [RHEA:56200]
Member: alpha-1,6-mannosyl-glycoprotein 6-beta-N-acetylglucosaminyltransferase (EC 2.4.1.155). Genes: MGAT5 (F6RNJ2), MGAT5B (U3E0F1)
  N(4)-{beta-D-GlcNAc-(1->2)-[beta-D-GlcNAc-(1->4)]-alpha-D-Man-(1->3)-[beta-D-GlcNAc-(1->2)-alpha-D-Man-(1->6)]-beta-D-Man-(1->4)-beta-D-GlcNAc-(1->4)-beta-D-GlcNAc}-L-asparaginyl-[protein] + UDP-N-acetyl-alpha-D-glucosamine = N(4)-{beta-D-GlcNAc-(1->2)-[beta-D-GlcNAc-(1->4)]-alpha-D-Man-(1->3)-[beta-D-GlcNAc-(1->2)-[beta-D-GlcNAc-(1->6)]-alpha-D-Man-(1->6)]-beta-D-Man-(1->4)-beta-D-GlcNAc-(1->4)-beta-D-GlcNAc}-L-asparaginyl-[protein] + UDP + H(+) [RHEA:16921]
Member: dolichyl-phosphate-mannose--protein mannosyltransferase (EC 2.4.1.109). Genes: POMT2 (F7AMK2), ENSCJAG00000008387.5 (F7GGV4), POMT1 (U3DBJ5)
  a di-trans,poly-cis-dolichyl beta-D-mannosyl phosphate + L-seryl-[protein] = 3-O-(alpha-D-mannosyl)-L-seryl-[protein] + a di-trans,poly-cis-dolichyl phosphate + H(+) [RHEA:17377]
  a di-trans,poly-cis-dolichyl beta-D-mannosyl phosphate + L-threonyl-[protein] = 3-O-(alpha-D-mannosyl)-L-threonyl-[protein] + a di-trans,poly-cis-dolichyl phosphate + H(+) [RHEA:53396]
Member: N-acetyllactosamine synthase (EC 2.4.1.90). Genes: B4GALT4 (F6WSA5), B4GALT1 (F7I1Z8), B4GALT2 (H9KWK9)
  N-acetyl-D-glucosamine + UDP-alpha-D-galactose = beta-D-galactosyl-(1->4)-N-acetyl-D-glucosamine + UDP + H(+) [RHEA:17745]
Member: N-acetyllactosamine synthase (EC 2.4.1.90); neolactotriaosylceramide beta-1,4-galactosyltransferase (EC 2.4.1.275); beta-N-acetylglucosaminylglycopeptide beta-1,4-galactosyltransferase (EC 2.4.1.38). Genes: ENSCJAG00000005146.5 (F7FLT8), B4GALT3 (U3D0P7)
  N-acetyl-D-glucosamine + UDP-alpha-D-galactose = beta-D-galactosyl-(1->4)-N-acetyl-D-glucosamine + UDP + H(+) [RHEA:17745]
  a beta-D-GlcNAc-(1->3)-beta-D-Gal-(1->4)-beta-D-Glc-(1<->1)-Cer(d18:1(4E)) + UDP-alpha-D-galactose = a neolactoside nLc4Cer(d18:1(4E)) + UDP + H(+) [RHEA:31499]
  an N-acetyl-beta-D-glucosaminyl derivative + UDP-alpha-D-galactose = a beta-D-galactosyl-(1->4)-N-acetyl-beta-D-glucosaminyl derivative + UDP + H(+) [RHEA:22932]
  a beta-D-glucosylceramide + UDP-alpha-D-galactose = a beta-D-galactosyl-(1->4)-beta-D-glucosyl-(1<->1)-ceramide + UDP + H(+) [RHEA:62552]
  a neolactoside IV(3)-beta-GlcNAc-nLc4Cer + UDP-alpha-D-galactose = a neolactoside nLc6Cer + UDP + H(+) [RHEA:62548]
Member: N-acetylglucosaminyl-proteoglycan 4-beta-glucuronosyltransferase (EC 2.4.1.225). Genes: EXT1 (B0KWH0)
  3-O-{alpha-D-GlcNAc-[(1->4)-beta-D-GlcA-(1->4)-alpha-D-GlcNAc](n)-(1->4)-beta-D-GlcA-(1->3)-beta-D-Gal-(1->3)-beta-D-Gal-(1->4)-beta-D-Xyl}-L-seryl-[protein] + UDP-alpha-D-glucuronate = 3-O-{[(1->4)-beta-D-GlcA-(1->4)-alpha-D-GlcNAc](n+1)-(1->4)-beta-D-GlcA-(1->3)-beta-D-Gal-(1->3)-beta-D-Gal-(1->4)-beta-D-Xyl}-L-seryl-[protein] + UDP + H(+) [RHEA:20908]
Member: dolichyl-phosphate beta-D-mannosyltransferase (EC 2.4.1.83). Genes: DPM1 (F6RQC7)
  a di-trans,poly-cis-dolichyl phosphate + GDP-alpha-D-mannose = a di-trans,poly-cis-dolichyl beta-D-mannosyl phosphate + GDP [RHEA:21184]
Member: dolichyl-diphosphooligosaccharide--protein glycotransferase (EC 2.4.99.18). Genes: CHEK1 (F7DU72), STT3A (U3CCA7), STT3B (U3DLE1)
  a di-trans,poly-cis-dolichyl diphosphooligosaccharide + L-asparaginyl-[protein] = N(4)-(oligosaccharide-(1->4)-N-acetyl-beta-D-glucosaminyl-(1->4)-N-acetyl-beta-D-glucosaminyl)-L-asparaginyl-[protein] + a di-trans,poly-cis-dolichyl diphosphate + H(+) [RHEA:22980]
Member: polypeptide N-acetylgalactosaminyltransferase (EC 2.4.1.41). Genes: GALNT13 (F6ZMJ1), GALNT1 (U3BYF5)
  L-seryl-[protein] + UDP-N-acetyl-alpha-D-galactosamine = a 3-O-[N-acetyl-alpha-D-galactosaminyl]-L-seryl-[protein] + UDP + H(+) [RHEA:23956]
Member: galactosylgalactosylxylosylprotein 3-beta-glucuronosyltransferase (EC 2.4.1.135). Genes: B3GAT3 (F7IBB7), B3GAT1 (U3DLU8), B3GAT2 (A0A5F4VXW8)
  3-O-(beta-D-galactosyl-(1->3)-beta-D-galactosyl-(1->4)-beta-D-xylosyl)-L-seryl-[protein] + UDP-alpha-D-glucuronate = 3-O-(beta-D-GlcA-(1->3)-beta-D-Gal-(1->3)-beta-D-Gal-(1->4)-beta-D-Xyl)-L-seryl-[protein] + UDP + H(+) [RHEA:24168]
Member: GDP-Man:Man2GlcNAc2-PP-dolichol alpha-1,6-mannosyltransferase (EC 2.4.1.257); GDP-Man:Man1GlcNAc2-PP-dolichol alpha-1,3-mannosyltransferase (EC 2.4.1.132). Genes: ALG2 (A0A8I3WII4)
  an alpha-D-Man-(1->3)-beta-D-Man-(1->4)-beta-D-GlcNAc-(1->4)-alpha-D-GlcNAc-diphospho-di-trans,poly-cis-dolichol + GDP-alpha-D-mannose = an alpha-D-Man-(1->3)-[alpha-D-Man-(1->6)]-beta-D-Man-(1->4)-beta-D-GlcNAc-(1->4)-alpha-D-GlcNAc-diphospho-di-trans,poly-cis-dolichol + GDP + H(+) [RHEA:29519]
  a beta-D-Man-(1->4)-beta-D-GlcNAc-(1->4)-alpha-D-GlcNAc-diphospho-di-trans,poly-cis-dolichol + GDP-alpha-D-mannose = an alpha-D-Man-(1->3)-beta-D-Man-(1->4)-beta-D-GlcNAc-(1->4)-alpha-D-GlcNAc-diphospho-di-trans,poly-cis-dolichol + GDP + H(+) [RHEA:29515]
Member: GDP-Man:Man2GlcNAc2-PP-dolichol alpha-1,6-mannosyltransferase (EC 2.4.1.257); GDP-Man:Man1GlcNAc2-PP-dolichol alpha-1,3-mannosyltransferase (EC 2.4.1.132). Genes: ALG2 (A0A2R8MIT9)
  an alpha-D-Man-(1->3)-beta-D-Man-(1->4)-beta-D-GlcNAc-(1->4)-alpha-D-GlcNAc-diphospho-di-trans,poly-cis-dolichol + GDP-alpha-D-mannose = an alpha-D-Man-(1->3)-[alpha-D-Man-(1->6)]-beta-D-Man-(1->4)-beta-D-GlcNAc-(1->4)-alpha-D-GlcNAc-diphospho-di-trans,poly-cis-dolichol + GDP + H(+) [RHEA:29519]
  a beta-D-Man-(1->4)-beta-D-GlcNAc-(1->4)-alpha-D-GlcNAc-diphospho-di-trans,poly-cis-dolichol + GDP-alpha-D-mannose = an alpha-D-Man-(1->3)-beta-D-Man-(1->4)-beta-D-GlcNAc-(1->4)-alpha-D-GlcNAc-diphospho-di-trans,poly-cis-dolichol + GDP + H(+) [RHEA:29515]
  a beta-D-Man-(1->4)-beta-D-GlcNAc-(1->4)-alpha-D-GlcNAc-diphospho-di-trans,poly-cis-dolichol + GDP-alpha-D-mannose = an alpha-D-Man-(1->6)-beta-D-Man-(1->4)-beta-D-GlcNAc-(1->4)-alpha-D-GlcNAc-diphospho-di-trans,poly-cis-dolichol + GDP + H(+) [RHEA:79023]
  an alpha-D-Man-(1->6)-beta-D-Man-(1->4)-beta-D-GlcNAc-(1->4)-alpha-D-GlcNAc-diphospho-di-trans,poly-cis-dolichol + GDP-alpha-D-mannose = an alpha-D-Man-(1->3)-[alpha-D-Man-(1->6)]-beta-D-Man-(1->4)-beta-D-GlcNAc-(1->4)-alpha-D-GlcNAc-diphospho-di-trans,poly-cis-dolichol + GDP + H(+) [RHEA:79027]
Member: GDP-Man:Man3GlcNAc2-PP-dolichol alpha-1,2-mannosyltransferase (EC 2.4.1.131). Genes: LOC100387786 (F7FTC2), ENSCJAG00000084286.1 (A0A8I3X169)
  an alpha-D-Man-(1->3)-[alpha-D-Man-(1->6)]-beta-D-Man-(1->4)-beta-D-GlcNAc-(1->4)-alpha-D-GlcNAc-diphospho-di-trans,poly-cis-dolichol + 2 GDP-alpha-D-mannose = an alpha-D-Man-(1->2)-alpha-D-Man-(1->2)-alpha-D-Man-(1->3)-[alpha-D-Man-(1->6)]-beta-D-Man-(1->4)-beta-D-GlcNAc-(1->4)-alpha-D-GlcNAc-diphospho-di-trans,poly-cis-dolichol + 2 GDP + 2 H(+) [RHEA:29523]
Member: dolichyl-P-Man:Man5GlcNAc2-PP-dolichol alpha-1,3-mannosyltransferase (EC 2.4.1.258). Genes: ENSCJAG00000015172.5 (F6U9M6), ALG3 (U3BKQ5)
  an alpha-D-Man-(1->2)-alpha-D-Man-(1->2)-alpha-D-Man-(1->3)-[alpha-D-Man-(1->6)]-beta-D-Man-(1->4)-beta-D-GlcNAc-(1->4)-alpha-D-GlcNAc-diphospho-di-trans,poly-cis-dolichol + a di-trans,poly-cis-dolichyl beta-D-mannosyl phosphate = an alpha-D-Man-(1->2)-alpha-D-Man-(1->2)-alpha-D-Man-(1->3)-[alpha-D-Man-(1->3)-alpha-D-Man-(1->6)]-beta-D-Man-(1->4)-beta-D-GlcNAc-(1->4)-alpha-D-GlcNAc-diphospho-di-trans,poly-cis-dolichol + a di-trans,poly-cis-dolichyl phosphate + H(+) [RHEA:29527]
Member: dolichyl-P-Man:Man7GlcNAc2-PP-dolichol alpha-1,6-mannosyltransferase (EC 2.4.1.260). Genes: ALG12 (F6YN11)
  an alpha-D-Man-(1->2)-alpha-D-Man-(1->2)-alpha-D-Man-(1->3)-[alpha-D-Man-(1->2)-alpha-D-Man-(1->3)-alpha-D-Man-(1->6)]-beta-D-Man-(1->4)-beta-D-GlcNAc-(1->4)-alpha-D-GlcNAc-diphospho-di-trans,poly-cis-dolichol + a di-trans,poly-cis-dolichyl beta-D-mannosyl phosphate = an alpha-D-Man-(1->2)-alpha-D-Man-(1->2)-alpha-D-Man-(1->3)-[alpha-D-Man-(1->2)-alpha-D-Man-(1->3)-[alpha-D-Man-(1->6)]-alpha-D-Man-(1->6)]-beta-D-Man-(1->4)-beta-D-GlcNAc-(1->4)-alpha-D-GlcNAc-diphospho-di-trans,poly-cis-dolichol + a di-trans,poly-cis-dolichyl phosphate + H(+) [RHEA:29535]
Member: dolichyl-P-Glc:Man9GlcNAc2-PP-dolichol alpha-1,3-glucosyltransferase (EC 2.4.1.267). Genes: ENSCJAG00000016521.5 (F7B8P6), ALG6 (U3BC09)
  an alpha-D-Man-(1->2)-alpha-D-Man-(1->2)-alpha-D-Man-(1->3)-[alpha-D-Man-(1->2)-alpha-D-Man-(1->3)-[alpha-D-Man-(1->2)-alpha-D-Man-(1->6)]-alpha-D-Man-(1->6)]-beta-D-Man-(1->4)-beta-D-GlcNAc-(1->4)-alpha-D-GlcNAc-diphospho-di-trans,poly-cis-dolichol + a di-trans,poly-cis-dolichyl beta-D-glucosyl phosphate = an alpha-D-Glc-(1->3)-alpha-D-Man-(1->2)-alpha-D-Man-(1->2)-alpha-D-Man-(1->3)-[alpha-D-Man-(1->2)-alpha-D-Man-(1->3)-[alpha-D-Man-(1->2)-alpha-D-Man-(1->6)]-alpha-D-Man-(1->6)]-beta-D-Man-(1->4)-beta-D-GlcNAc-(1->4)-alpha-D-GlcNAc-diphospho-di-trans,poly-cis-dolichol + a di-trans,poly-cis-dolichyl phosphate + H(+) [RHEA:30635]
Member: glucosylceramide beta-1,4-galactosyltransferase (EC 2.4.1.274). Genes: B4GALT6 (F7IDV1), ENSCJAG00000038408.3 (A0A2R8MEY9)
  a beta-D-glucosyl-(1<->1')-N-acylsphing-4-enine + UDP-alpha-D-galactose = a beta-D-Gal-(1->4)-beta-D-Glc-(1<->1)-Cer(d18:1(4E)) + UDP + H(+) [RHEA:31495]
Member: protein O-mannose beta-1,4-N-acetylglucosaminyltransferase (EC 2.4.1.312). Genes: POMGNT2 (F7FUQ7)
  3-O-(alpha-D-mannosyl)-L-threonyl-[protein] + UDP-N-acetyl-alpha-D-glucosamine = 3-O-(N-acetyl-beta-D-glucosaminyl-(1->4)-alpha-D-mannosyl)-L-threonyl-[protein] + UDP + H(+) [RHEA:37663]
Member. Genes: B4GAT1 (F7HXE5), B3GNT1 (U3CTG8)
  3-O-[beta-D-Xyl-(1->4)-Rib-ol-P-Rib-ol-P-3-beta-D-GalNAc-(1->3)-beta-D-GlcNAc-(1->4)-(O-6-P-alpha-D-Man)]-Thr-[protein] + UDP-alpha-D-glucuronate = 3-O-[beta-D-GlcA-(1->3)-beta-D-Xyl-(1->4)-Rib-ol-P-Rib-ol-P-3-beta-D-GalNAc-(1->3)-beta-D-GlcNAc-(1->4)-(O-6-P-alpha-D-Man)]-Thr-[protein] + UDP + H(+) [RHEA:46860]
Member: type 1 galactoside alpha-(1,2)-fucosyltransferase (EC 2.4.1.69); type 2 galactoside alpha-(1,2)-fucosyltransferase (EC 2.4.1.344). Genes: FUT2 (F7HA38)
  a ganglioside GM1 + GDP-beta-L-fucose = a ganglioside Fuc-GM1 + GDP + H(+) [RHEA:48292]
  a beta-D-Gal-(1->3)-beta-D-GlcNAc-(1->3)-beta-D-Gal-(1->4)-beta-D-Glc-(1<->1')-Cer(d18:1(4E)) + GDP-beta-L-fucose = alpha-L-fucosyl-(1->2)- beta-D-galactosyl-(1->3)-N-acetyl-beta-D-glucosaminyl-(1->3)-beta-D-galactosyl-(1->4)-beta-D-glucosyl-(1<->1')-N-acylsphing-4-enine + GDP + H(+) [RHEA:32175]
  a neolactoside nLc4Cer(d18:1(4E)) + GDP-beta-L-fucose = a neolactoside IV(2)-alpha-Fuc-nLc4Cer(d18:1(4E)) + GDP + H(+) [RHEA:48304]
  a ganglioside GA1 + GDP-beta-L-fucose = a ganglioside Fuc-GA1 + GDP + H(+) [RHEA:48320]
  beta-D-galactosyl-(1->3)-N-acetyl-D-galactosamine + GDP-beta-L-fucose = alpha-L-fucosyl-(1->2)-beta-D-galactosyl-(1->3)-N-acetyl-D-galactosamine + GDP + H(+) [RHEA:62964]
  a beta-D-galactosyl-(1->4)-N-acetyl-beta-D-glucosaminyl derivative + GDP-beta-L-fucose = an alpha-L-Fuc-(1->2)-beta-D-Gal-(1->4)-beta-D-GlcNAc derivative + GDP + H(+) [RHEA:50668]
  a lactoside III(4)-a-Fuc-Lc4Cer + GDP-beta-L-fucose = a lactoside IV(2),III(4)-a-[Fuc]2-Lc4Cer + GDP + H(+) [RHEA:62616]
  a neolactoside nLc4Cer + GDP-beta-L-fucose = a neolactoside IV(2)-alpha-Fuc-nLc4Cer + GDP + H(+) [RHEA:48800]
  a beta-D-galactosyl-(1->3)-N-acetyl-beta-D-glucosaminyl derivative + GDP-beta-L-fucose = an alpha-L-Fuc-(1->2)-beta-D-Gal-(1->3)-beta-D-GlcNAc derivative + GDP + H(+) [RHEA:50664]
  a ganglioside GM1 (d18:1(4E)) + GDP-beta-L-fucose = a ganglioside Fuc-GM1 (d18:1(4E)) + GDP + H(+) [RHEA:42040]
  Lc4Cer + GDP-beta-L-fucose = alpha-L-fucosyl-(1->2)-beta-D-galactosyl-(1->3)-N-acetyl-beta-D-glucosaminyl-(1->3)-beta-D-galactosyl-(1->4)-beta-D-glucosyl-(1<->1')-ceramide + GDP + H(+) [RHEA:48792]
  a globoside GalGb4Cer (d18:1(4E)) + GDP-beta-L-fucose = a globoside Globo-H (d18:1(4E)) + GDP + H(+) [RHEA:42044]
  a ganglioside GD1b + GDP-beta-L-fucose = a ganglioside Fuc-GD1b + GDP + H(+) [RHEA:48324]
Member: type 1 galactoside alpha-(1,2)-fucosyltransferase (EC 2.4.1.69); type 2 galactoside alpha-(1,2)-fucosyltransferase (EC 2.4.1.344). Genes: FUT2 (Q9TTD0)
  a ganglioside GM1 + GDP-beta-L-fucose = a ganglioside Fuc-GM1 + GDP + H(+) [RHEA:48292]
  a beta-D-Gal-(1->3)-beta-D-GlcNAc-(1->3)-beta-D-Gal-(1->4)-beta-D-Glc-(1<->1')-Cer(d18:1(4E)) + GDP-beta-L-fucose = alpha-L-fucosyl-(1->2)- beta-D-galactosyl-(1->3)-N-acetyl-beta-D-glucosaminyl-(1->3)-beta-D-galactosyl-(1->4)-beta-D-glucosyl-(1<->1')-N-acylsphing-4-enine + GDP + H(+) [RHEA:32175]
  a neolactoside nLc4Cer(d18:1(4E)) + GDP-beta-L-fucose = a neolactoside IV(2)-alpha-Fuc-nLc4Cer(d18:1(4E)) + GDP + H(+) [RHEA:48304]
  beta-D-galactosyl-(1->3)-N-acetyl-D-galactosamine + GDP-beta-L-fucose = alpha-L-fucosyl-(1->2)-beta-D-galactosyl-(1->3)-N-acetyl-D-galactosamine + GDP + H(+) [RHEA:62964]
  a beta-D-galactosyl-(1->4)-N-acetyl-beta-D-glucosaminyl derivative + GDP-beta-L-fucose = an alpha-L-Fuc-(1->2)-beta-D-Gal-(1->4)-beta-D-GlcNAc derivative + GDP + H(+) [RHEA:50668]
  a ganglioside GA1 + GDP-beta-L-fucose = a ganglioside Fuc-GA1 + GDP + H(+) [RHEA:48320]
  a beta-D-galactosyl-(1->3)-N-acetyl-beta-D-glucosaminyl derivative + GDP-beta-L-fucose = an alpha-L-Fuc-(1->2)-beta-D-Gal-(1->3)-beta-D-GlcNAc derivative + GDP + H(+) [RHEA:50664]
  a neolactoside nLc4Cer + GDP-beta-L-fucose = a neolactoside IV(2)-alpha-Fuc-nLc4Cer + GDP + H(+) [RHEA:48800]
  a lactoside III(4)-a-Fuc-Lc4Cer + GDP-beta-L-fucose = a lactoside IV(2),III(4)-a-[Fuc]2-Lc4Cer + GDP + H(+) [RHEA:62616]
  a ganglioside GD1b + GDP-beta-L-fucose = a ganglioside Fuc-GD1b + GDP + H(+) [RHEA:48324]
  Lc4Cer + GDP-beta-L-fucose = alpha-L-fucosyl-(1->2)-beta-D-galactosyl-(1->3)-N-acetyl-beta-D-glucosaminyl-(1->3)-beta-D-galactosyl-(1->4)-beta-D-glucosyl-(1<->1')-ceramide + GDP + H(+) [RHEA:48792]
  a ganglioside GM1 (d18:1(4E)) + GDP-beta-L-fucose = a ganglioside Fuc-GM1 (d18:1(4E)) + GDP + H(+) [RHEA:42040]
  a globoside GalGb4Cer (d18:1(4E)) + GDP-beta-L-fucose = a globoside Globo-H (d18:1(4E)) + GDP + H(+) [RHEA:42044]
Member: type 1 galactoside alpha-(1,2)-fucosyltransferase (EC 2.4.1.69); type 2 galactoside alpha-(1,2)-fucosyltransferase (EC 2.4.1.344). Genes: FUT1 (U3E6W4)
  a ganglioside GM1 + GDP-beta-L-fucose = a ganglioside Fuc-GM1 + GDP + H(+) [RHEA:48292]
  a beta-D-Gal-(1->3)-beta-D-GlcNAc-(1->3)-beta-D-Gal-(1->4)-beta-D-Glc-(1<->1')-Cer(d18:1(4E)) + GDP-beta-L-fucose = alpha-L-fucosyl-(1->2)- beta-D-galactosyl-(1->3)-N-acetyl-beta-D-glucosaminyl-(1->3)-beta-D-galactosyl-(1->4)-beta-D-glucosyl-(1<->1')-N-acylsphing-4-enine + GDP + H(+) [RHEA:32175]
  a beta-D-galactosyl-(1->4)-N-acetyl-beta-D-glucosaminyl derivative + GDP-beta-L-fucose = an alpha-L-Fuc-(1->2)-beta-D-Gal-(1->4)-beta-D-GlcNAc derivative + GDP + H(+) [RHEA:50668]
  a neolactoside nLc4Cer(d18:1(4E)) + GDP-beta-L-fucose = a neolactoside IV(2)-alpha-Fuc-nLc4Cer(d18:1(4E)) + GDP + H(+) [RHEA:48304]
  beta-D-galactosyl-(1->3)-N-acetyl-D-galactosamine + GDP-beta-L-fucose = alpha-L-fucosyl-(1->2)-beta-D-galactosyl-(1->3)-N-acetyl-D-galactosamine + GDP + H(+) [RHEA:62964]
  a ganglioside GA1 + GDP-beta-L-fucose = a ganglioside Fuc-GA1 + GDP + H(+) [RHEA:48320]
Member: type 1 galactoside alpha-(1,2)-fucosyltransferase (EC 2.4.1.69); type 2 galactoside alpha-(1,2)-fucosyltransferase (EC 2.4.1.344). Genes: FUT1 (A0A2R8MEE5)
  a ganglioside GM1 + GDP-beta-L-fucose = a ganglioside Fuc-GM1 + GDP + H(+) [RHEA:48292]
  a beta-D-Gal-(1->3)-beta-D-GlcNAc-(1->3)-beta-D-Gal-(1->4)-beta-D-Glc-(1<->1')-Cer(d18:1(4E)) + GDP-beta-L-fucose = alpha-L-fucosyl-(1->2)- beta-D-galactosyl-(1->3)-N-acetyl-beta-D-glucosaminyl-(1->3)-beta-D-galactosyl-(1->4)-beta-D-glucosyl-(1<->1')-N-acylsphing-4-enine + GDP + H(+) [RHEA:32175]
  beta-D-galactosyl-(1->3)-N-acetyl-D-galactosamine + GDP-beta-L-fucose = alpha-L-fucosyl-(1->2)-beta-D-galactosyl-(1->3)-N-acetyl-D-galactosamine + GDP + H(+) [RHEA:62964]
  a ganglioside GA1 + GDP-beta-L-fucose = a ganglioside Fuc-GA1 + GDP + H(+) [RHEA:48320]
  a beta-D-galactosyl-(1->4)-N-acetyl-beta-D-glucosaminyl derivative + GDP-beta-L-fucose = an alpha-L-Fuc-(1->2)-beta-D-Gal-(1->4)-beta-D-GlcNAc derivative + GDP + H(+) [RHEA:50668]
  a neolactoside nLc4Cer(d18:1(4E)) + GDP-beta-L-fucose = a neolactoside IV(2)-alpha-Fuc-nLc4Cer(d18:1(4E)) + GDP + H(+) [RHEA:48304]
Member: type 2 galactoside alpha-(1,2)-fucosyltransferase (EC 2.4.1.344); type 1 galactoside alpha-(1,2)-fucosyltransferase (EC 2.4.1.69). Genes: FUT1 (Q9N269)
  a ganglioside GM1 + GDP-beta-L-fucose = a ganglioside Fuc-GM1 + GDP + H(+) [RHEA:48292]
  a beta-D-galactosyl-(1->4)-N-acetyl-beta-D-glucosaminyl derivative + GDP-beta-L-fucose = an alpha-L-Fuc-(1->2)-beta-D-Gal-(1->4)-beta-D-GlcNAc derivative + GDP + H(+) [RHEA:50668]
  a neolactoside nLc4Cer(d18:1(4E)) + GDP-beta-L-fucose = a neolactoside IV(2)-alpha-Fuc-nLc4Cer(d18:1(4E)) + GDP + H(+) [RHEA:48304]
  a ganglioside GA1 + GDP-beta-L-fucose = a ganglioside Fuc-GA1 + GDP + H(+) [RHEA:48320]
  a beta-D-Gal-(1->3)-beta-D-GlcNAc-(1->3)-beta-D-Gal-(1->4)-beta-D-Glc-(1<->1')-Cer(d18:1(4E)) + GDP-beta-L-fucose = alpha-L-fucosyl-(1->2)- beta-D-galactosyl-(1->3)-N-acetyl-beta-D-glucosaminyl-(1->3)-beta-D-galactosyl-(1->4)-beta-D-glucosyl-(1<->1')-N-acylsphing-4-enine + GDP + H(+) [RHEA:32175]
  beta-D-galactosyl-(1->3)-N-acetyl-D-galactosamine + GDP-beta-L-fucose = alpha-L-fucosyl-(1->2)-beta-D-galactosyl-(1->3)-N-acetyl-D-galactosamine + GDP + H(+) [RHEA:62964]
Member: polypeptide N-acetylgalactosaminyltransferase (EC 2.4.1.41). Genes: GALNT9 (F6Q2X7), GALNT6 (F6R4R7), ENSCJAG00000019732.5 (F6TAE1), GALNT16 (F7CU58), GALNT7 (F7D606), GALNT2 (F7ETN1), GALNT12 (F7F4X6), GALNT17 (F7FHV5), ENSCJAG00000003566.5 (F7GQR1), GALNT3 (F7I6A1), GALNT10 (F7IHZ5), GALNT4 (U3BW57), GALNTL6 (U3BZQ4), GALNTL2 (U3CRN7), GALNT11 (U3CTA2), GALNT14 (U3FMG8), GALNT5 (A0A5F4WAB2), ENSCJAG00000003150.5 (A0A8J8YQL4)
  L-threonyl-[protein] + UDP-N-acetyl-alpha-D-galactosamine = a 3-O-[N-acetyl-alpha-D-galactosaminyl]-L-threonyl-[protein] + UDP + H(+) [RHEA:52424]
  L-seryl-[protein] + UDP-N-acetyl-alpha-D-galactosamine = a 3-O-[N-acetyl-alpha-D-galactosaminyl]-L-seryl-[protein] + UDP + H(+) [RHEA:23956]
Member: ditrans,polycis-polyprenyl diphosphate synthase [(2E,6E)-farnesyl diphosphate specific] (EC 2.5.1.87). Genes: NUS1 (U3BEK2), LOC100415318 (A0A5F4W629)
  n isopentenyl diphosphate + (2E,6E)-farnesyl diphosphate = a di-trans,poly-cis-polyprenyl diphosphate + n diphosphate [RHEA:53008]
Member: dolichyl-phosphate-mannose--protein mannosyltransferase (EC 2.4.1.109). Genes: POMT2 (A0A8I3XCF2)
  a di-trans,poly-cis-dolichyl beta-D-mannosyl phosphate + L-threonyl-[protein] = 3-O-(alpha-D-mannosyl)-L-threonyl-[protein] + a di-trans,poly-cis-dolichyl phosphate + H(+) [RHEA:53396]
  a di-trans,poly-cis-dolichyl beta-D-mannosyl phosphate + L-seryl-[protein] = 3-O-(alpha-D-mannosyl)-L-seryl-[protein] + a di-trans,poly-cis-dolichyl phosphate + H(+) [RHEA:17377]
Member: D-ribitol-5-phosphate cytidylyltransferase (EC 2.7.7.40). Genes: CRPPA (A0A2R8P6J5)
  D-ribulose 5-phosphate + CTP + H(+) = CDP-D-ribulose + diphosphate [RHEA:53612]
  D-ribitol 5-phosphate + CTP + H(+) = CDP-L-ribitol + diphosphate [RHEA:12456]
  D-ribose 5-phosphate + CTP + H(+) = CDP-D-ribose + diphosphate [RHEA:53872]
Member: D-ribitol-5-phosphate cytidylyltransferase (EC 2.7.7.40). Genes: CRPPA (A0A8I3WFW1)
  D-ribulose 5-phosphate + CTP + H(+) = CDP-D-ribulose + diphosphate [RHEA:53612]
  D-ribose 5-phosphate + CTP + H(+) = CDP-D-ribose + diphosphate [RHEA:53872]
  D-ribitol 5-phosphate + CTP + H(+) = CDP-L-ribitol + diphosphate [RHEA:12456]
Member: D-ribitol-5-phosphate cytidylyltransferase (EC 2.7.7.40). Genes: CRPPA (A0A8I3WNV3)
  D-ribose 5-phosphate + CTP + H(+) = CDP-D-ribose + diphosphate [RHEA:53872]
  D-ribitol 5-phosphate + CTP + H(+) = CDP-L-ribitol + diphosphate [RHEA:12456]
  D-ribulose 5-phosphate + CTP + H(+) = CDP-D-ribulose + diphosphate [RHEA:53612]
Member: D-ribitol-5-phosphate cytidylyltransferase (EC 2.7.7.40). Genes: CRPPA (A0A8I3WE26)
  D-ribose 5-phosphate + CTP + H(+) = CDP-D-ribose + diphosphate [RHEA:53872]
  D-ribulose 5-phosphate + CTP + H(+) = CDP-D-ribulose + diphosphate [RHEA:53612]
  D-ribitol 5-phosphate + CTP + H(+) = CDP-L-ribitol + diphosphate [RHEA:12456]
Member. Genes: ENSCJAG00000021026.5 (F7G5W6), POMGNT1 (U3BTL9)
  3-O-(alpha-D-mannosyl)-L-threonyl-[protein] + UDP-N-acetyl-alpha-D-glucosamine = 3-O-(N-acetyl-beta-D-glucosaminyl-(1->2)-alpha-D-mannosyl)-L-threonyl-[protein] + UDP + H(+) [RHEA:54128]
Member. Genes: ENSCJAG00000012851.4 (F7I6C5)
  an N-acetyl-alpha-neuraminyl-(2->3)-beta-D-galactosyl-(1->4)-N-acetyl-beta-D-glucosaminyl derivative + GDP-beta-L-fucose = an alpha-Neu5Ac-(2->3)-beta-D-Gal-(1->4)-[alpha-L-Fuc-(1->3)]-beta-D-GlcNAc derivative + GDP + H(+) [RHEA:56076]
Member: 4-galactosyl-N-acetylglucosaminide 3-alpha-L-fucosyltransferase (EC 2.4.1.152). Genes: FUT9 (F7I511)
  an N-acetyl-alpha-neuraminyl-(2->3)-beta-D-galactosyl-(1->4)-N-acetyl-beta-D-glucosaminyl derivative + GDP-beta-L-fucose = an alpha-Neu5Ac-(2->3)-beta-D-Gal-(1->4)-[alpha-L-Fuc-(1->3)]-beta-D-GlcNAc derivative + GDP + H(+) [RHEA:56076]
  a beta-D-galactosyl-(1->4)-N-acetyl-beta-D-glucosaminyl derivative + GDP-beta-L-fucose = a beta-D-galactosyl-(1->4)-[alpha-L-fucosyl-(1->3)]-N-acetyl-beta-D-glucosaminyl derivative + GDP + H(+) [RHEA:14257]
  a neolactoside nLc4Cer + GDP-beta-L-fucose = a neolactoside III(3)-alpha-Fuc-nLc4Cer + GDP + H(+) [RHEA:48376]
  an alpha-Neu5Ac-(2->3)-beta-D-Gal-(1->4)-beta-D-GlcNAc-(1->3)-beta-D-Gal-(1->4)-beta-D-GlcNAc derivative + GDP-beta-L-fucose = an alpha-Neu5Ac-(2->3)-beta-D-Gal-(1->4)-beta-D-GlcNAc-(1->3)-beta-D-Gal-(1->4)-[alpha-L-Fuc-(1->3)]-beta-D-GlcNAc derivative + GDP + H(+) [RHEA:68044]
  alpha-D-galactosyl-(1->3)-beta-D-galactosyl-(1->4)-N-acetyl-beta-D-glucosaminyl-(1->3)-beta-D-galactosyl-(1->4)-beta-D-glucosyl-(1<->1')-ceramide + GDP-beta-L-fucose = a neolactoside IV(3)-alpha-Gal,III(3)-alpha-Fuc-nLc4Cer + GDP + H(+) [RHEA:48380]
  an alpha-L-Fuc-(1->2)-beta-D-Gal-(1->4)-beta-D-GlcNAc derivative + GDP-beta-L-fucose = an alpha-L-Fuc-(1->2)-beta-D-Gal-(1->4)-[alpha-L-Fuc-(1->3)]-beta-D-GlcNAc derivative + GDP + H(+) [RHEA:77191]
  alpha-N-glycoloylneuraminosyl-(2->3)-beta-D-galactosyl-(1->4)-N-acetyl-beta-D-glucosaminyl-(1->3)-beta-D-galactosyl-(1->4)-N-acetyl-beta-D-glucosaminyl-(1->3)-beta-D-galactosyl-(1->4)-beta-D-glucosyl-(1<->1')-ceramide + GDP-beta-L-fucose = alpha-N-glycoloylneuraminosyl-(2->3)-beta-D-galactosyl-(1->4)-N-acetyl-beta-D-glucosaminyl-(1->3)-beta-D-galactosyl-(1->4)-[alpha-L-fucosyl-(1->3)]-N-acetyl-beta-D-glucosaminyl-(1->3)-beta-D-galactosyl-(1->4)-beta-D-glucosyl-(1<->1')-ceramide + GDP + H(+) [RHEA:48388]
  beta-D-Gal-(1->4)-beta-D-GlcNAc-(1->3)-beta-D-Gal-(1->4)-D-Glc + GDP-beta-L-fucose = beta-D-Gal-(1->4)-[alpha-L-Fuc-(1->3)]-beta-D-GlcNAc-(1->3)-beta-D-Gal-(1->4)-D-Glc + GDP + H(+) [RHEA:77187]
Member: 4-galactosyl-N-acetylglucosaminide 3-alpha-L-fucosyltransferase (EC 2.4.1.152). Genes: FUT4 (A0A8I3WR33)
  an N-acetyl-alpha-neuraminyl-(2->3)-beta-D-galactosyl-(1->4)-N-acetyl-beta-D-glucosaminyl derivative + GDP-beta-L-fucose = an alpha-Neu5Ac-(2->3)-beta-D-Gal-(1->4)-[alpha-L-Fuc-(1->3)]-beta-D-GlcNAc derivative + GDP + H(+) [RHEA:56076]
  a beta-D-galactosyl-(1->4)-N-acetyl-beta-D-glucosaminyl derivative + GDP-beta-L-fucose = a beta-D-galactosyl-(1->4)-[alpha-L-fucosyl-(1->3)]-N-acetyl-beta-D-glucosaminyl derivative + GDP + H(+) [RHEA:14257]
  an alpha-Neu5Ac-(2->3)-beta-D-Gal-(1->4)-beta-D-GlcNAc-(1->3)-beta-D-Gal-(1->4)-beta-D-GlcNAc derivative + GDP-beta-L-fucose = an alpha-Neu5Ac-(2->3)-beta-D-Gal-(1->4)-beta-D-GlcNAc-(1->3)-beta-D-Gal-(1->4)-[alpha-L-Fuc-(1->3)]-beta-D-GlcNAc derivative + GDP + H(+) [RHEA:68044]
  an alpha-Neu5Ac-(2->3)-beta-D-Gal-(1->4)-beta-D-GlcNAc6S derivative + GDP-beta-L-fucose = an alpha-Neu5Ac-(2->3)-beta-D-Gal-(1->4)-[alpha-L-Fuc-(1->3)]-beta-D-GlcNAc6S derivative + GDP + H(+) [RHEA:62004]
Member: EGF-domain serine glucosyltransferase (EC 2.4.1.376); EGF-domain serine xylosyltransferase (EC 2.4.2.63). Genes: POGLUT2 (F6ZGF8), POGLUT3 (F7H5J1), KDELC1 (U3CZ09)
  L-seryl-[EGF-like domain protein] + UDP-alpha-D-glucose = 3-O-(beta-D-glucosyl)-L-seryl-[EGF-like domain protein] + UDP + H(+) [RHEA:58116]
  L-seryl-[EGF-like domain protein] + UDP-alpha-D-xylose = 3-O-(beta-D-xylosyl)-L-seryl-[EGF-like domain protein] + UDP + H(+) [RHEA:62016]
Member. Genes: UGGT2 (F7F4V3), UGGT1 (U3DBX1)
  N(4)-(alpha-D-Man-(1->2)-alpha-D-Man-(1->2)-alpha-D-Man-(1->3)-[alpha-D-Man-(1->2)-alpha-D-Man-(1->3)-[alpha-D-Man-(1->2)-alpha-D-Man-(1->6)]-alpha-D-Man-(1->6)]-beta-D-Man-(1->4)-beta-D-GlcNAc-(1->4)-beta-D-GlcNAc)-L-asparaginyl-[protein] (N-glucan mannose isomer 9A1,2,3B1,2,3) + UDP-alpha-D-glucose = N(4)-(alpha-D-Glc-(1->3)-alpha-D-Man-(1->2)-alpha-D-Man-(1->2)-alpha-D-Man-(1->3)-[alpha-D-Man-(1->2)-alpha-D-Man-(1->3)-[alpha-D-Man-(1->2)-alpha-D-Man-(1->6)]-alpha-D-Man-(1->6)]-beta-D-Man-(1->4)-beta-D-GlcNAc-(1->4)-beta-D-GlcNAc)-L-asparaginyl-[protein] + UDP + H(+) [RHEA:61304]
Member: peptide-O-fucosyltransferase (EC 2.4.1.221). Genes: ENSCJAG00000081850.1 (F7HN90), POFUT3 (F7I099), POFUT2 (U3CQP9), FUT10 (U3EBL0), POFUT1 (A0A8I3ZYI2)
  L-seryl-[protein] + GDP-beta-L-fucose = 3-O-(alpha-L-fucosyl)-L-seryl-[protein] + GDP + H(+) [RHEA:63644]
  L-threonyl-[protein] + GDP-beta-L-fucose = 3-O-(alpha-L-fucosyl)-L-threonyl-[protein] + GDP + H(+) [RHEA:70491]
Member: peptide-O-fucosyltransferase (EC 2.4.1.221). Genes: POFUT3 (F7I2L3), POFUT4 (F7ISY3), POFUT2 (U3DZM6), FUT10 (U3EP63), FUT11 (U3EP82), POFUT1 (U3F0X2), ENSCJAG00000081850.1 (A0A8I3WIL6)
  L-threonyl-[protein] + GDP-beta-L-fucose = 3-O-(alpha-L-fucosyl)-L-threonyl-[protein] + GDP + H(+) [RHEA:70491]
  L-seryl-[protein] + GDP-beta-L-fucose = 3-O-(alpha-L-fucosyl)-L-seryl-[protein] + GDP + H(+) [RHEA:63644]
Member: polyprenal reductase (EC 1.3.1.94); 3-oxo-5alpha-steroid 4-dehydrogenase (NADP(+)) (EC 1.3.1.22). Genes: SRD5A3 (F6SQM7)
  a di-trans,poly-cis-dolichal + NADP(+) = a di-trans,poly-cis-polyprenal + NADPH + H(+) [RHEA:80727]
  17beta-hydroxy-5alpha-androstan-3-one + NADP(+) = testosterone + NADPH + H(+) [RHEA:50820]
  a 3-oxo-5alpha-steroid + NADP(+) = a 3-oxo-Delta(4)-steroid + NADPH + H(+) [RHEA:54384]
  androst-4-ene-3,17-dione + NADPH + H(+) = 5alpha-androstan-3,17-dione + NADP(+) [RHEA:50816]
Other members. Genes: A6MKE7, DDOST (F6QGP9), TUSC3 (F6T1G7), GALNT5 (F6W893), OGT (F6WIH3), LOC100394515 (F7B3F0), POGLUT1 (F7BNR1), ENSCJAG00000010680.5 (F7C7N7), ALG8 (F7FEU8), RPN1 (F7FXJ4), LOC103795666 (F7G5S8), TMTC4 (F7H5E9), GALNT6 (F7HGQ2), OSTC (F7HL75), MAGT1 (F7HX46), RPN2 (F7IJ88), FUT2 (U3AP53), GALNT7 (U3BA29), KDELC2 (U3BCI0), GALNTL4 (U3BHH5), TMTC2 (U3C840), DAD1 (U3CZS1), ALG9 (U3DKC7), GALNT3 (U3DKZ9), ISPD (U3DR58), DPAGT1 (U3EEZ9), TMTC3 (U3EIN5), FUT8 (U3EL97), WBSCR17 (U3EUR1), B4GALT6 (U3F7M9), B4GALT1 (U3FAA8), EXT1 (U3FIA2), B3GAT3 (U3FKF0), KDELC1 (U3FKF1), GALNTL1 (U3FTQ8), ENSCJAG00000042593.3 (A0A2R8MGH4), LOC108591337 (A0A2R8MIP6), FUT9 (A0A2R8MWK8), GALNT18 (A0A2R8MZT7), POFUT4 (A0A2R8P7N9), GALNT10 (A0A2R8P9B0), ENSCJAG00000054850.2 (A0A5F4VW27), MGAT2 (A0A5F4VZU2), GALNT13 (A0A5F4W148), MGAT5B (A0A8I3W883), MGAT5 (A0A8I3W8S2), GALNT9 (A0A8I3WCE7), ENSCJAG00000069981.1 (A0A8I3WIU5), ENSCJAG00000019732.5 (A0A8I3WWA3), B4GALT7 (A0A8I3X0S8), STT3B (A0A8I3XDF6), ENSCJAG00000003566.5 (A0ACM8QRB7), GALNT1 (A0ACM8QVI6), GALNT2 (A0ACM8QXK8), GTDC2 (A0ACM8QY76), UGGT1 (A0ACM8R021), POFUT1 (A0ACM8R260), NUS1 (A0ACM8RAD7), POFUT3 (A0ACM8RES3)

Pathway: protein glycosylation (protein modification) in Callithrix jacchus.
